Organism: Solanum lycopersicum
Source: MapMan bin assignment (PLAZA 5.0)

Peptide chain release factor (2):
- LOC101244063 (peptide chain release factor 1-like, mitochondrial)
- LOC101256123 (peptide chain release factor APG3, chloroplastic)

Peptide chain release factor (3):
- LOC101247467 (peptide chain release factor PrfB2, chloroplastic)
- LOC101257065 (peptide chain release factor PrfB1, chloroplastic)
- LOC101268238 (peptide chain release factor PrfB3, chloroplastic)

Ribosome recycling factor (2):
LOC101257624, LOC101257700

MapMan bin: Protein biosynthesis > organelle machinery > translation termination
Identifier: 17.7.5
Parent bin: Protein biosynthesis > organelle machinery
Child terms with annotated genes: Protein biosynthesis > organelle machinery > translation termination > peptide chain release factor (PrfA) (2); Protein biosynthesis > organelle machinery > translation termination > peptide chain release factor (PrfB) (3); Protein biosynthesis > organelle machinery > translation termination > ribosome recycling factor (RRF) (2)
